Organism: Solanum lycopersicum
Source: MapMan bin assignment (PLAZA 5.0)

Genes assigned to this bin (1):
- LOC101256793 (N6-adenosine-methyltransferase MT-A70-like)

MapMan bin: RNA processing > RNA modification > mRNA methylation > adenosine N6-methylation > adenosine N6-methyltransferase complex > component MTA
Identifier: 16.5.8.1.1.1
Parent bin: RNA processing > RNA modification > mRNA methylation > adenosine N6-methylation > adenosine N6-methyltransferase complex
